3-dehydroquinate biosynthesis I

Organism: Arabidopsis thaliana Ler
Source: LerCyc enzyme list, placed on PMN pathways by enzyme name (computationally predicted pathway/genome database)

Identifier: PWY-6164
Pathway class: 3-Dehydroquinate Biosynthesis
Part of: chorismate biosynthesis I
Linked pathways: D-erythrose 4-phosphate -> pentose phosphate pathway (non-oxidative branch); 3-dehydroquinate -> chorismate biosynthesis from 3-dehydroquinate; phosphoenolpyruvate -> Glycolysis
Evidence in the reference record: experimental

Summary (from the reference record of this pathway):
Chorismate is an intermediate in the synthesis of three amino acids: L-phenylalanine, L-tyrosine and L-tryptophan. In addition it is a precursor of folic acid, ubiquinone, menaquinone, and enterochelin [PMID 4200844]. Chorismate is synthesized from 3-dehydroquinate, which can be synthesized in different pathways in different organisms. In this pathway, which describes 3-dehydroquinate biosynthesis in bacteria, it is synthesized from the common central metabolism intermediate D-erythrose 4-phosphate in two steps. The pathway describes the first part of the shikimate pathway (see chorismate biosynthesis I), and is found in prokaryotes (mostly bacteria) and several eukaryotes, including ascomycete fungi, apicomplexans, plants and algae [PMID 16963634]. In Escherichia coli, the first reaction in the pathway is catalyzed by three separate enzymes, each of which is subject to feedback inhibition by one of the three amino acids that are synthesized from chorismate - L-phenylalanine, L-tyrosine and L-tryptophan. The enzyme subject to regulation by tryptophan (encoded by aroH) cannot be inhibited more than 60 percent, ensuring that sufficient enzymatic activity is present to permit synthesis of the other four metabolites synthesized from chorismate even in the presence of all three amino acids.

Reaction steps:
1. phosphoenolpyruvate + D-erythrose 4-phosphate + H2O => 3-deoxy-D-arabino-heptulosonate 7-phosphate + phosphate (EC 2.5.1.54; DAHPSYN-RXN)
   enzyme: 3-deoxy-7-phosphoheptulonate synthase, encoded by GENE-AXX17_AT4G45420, GENE-AXX17_AT4G38330, GENE-AXX17_AT1G23540
2. 3-deoxy-D-arabino-heptulosonate 7-phosphate => 3-dehydroquinate + phosphate (EC 4.2.3.4; 3-DEHYDROQUINATE-SYNTHASE-RXN)
   enzyme: 3-dehydroquinate synthase, encoded by GENE-AXX17_AT5G66050

Genes (4): GENE-AXX17_AT4G45420, GENE-AXX17_AT4G38330, GENE-AXX17_AT1G23540, GENE-AXX17_AT5G66050
